Phosphotransferase system (PTS) - Neobacillus phoenicis
KEGG pathway npg02060
Organism: Neobacillus phoenicis (Prokaryotes > Bacteria > Bacilli > Neobacillus)
The steps and any description are KEGG's general ones. This genome's genes are matched to them by orthology.
Only part of this genome's gene assignments is listed here.
Class: Environmental Information Processing > Membrane transport

The phosphoenolpyruvate (PEP)-dependent phosphotransferase system (PTS) is a major mechanism used by bacteria for uptake of carbohydrates, particularly hexoses, hexitols, and disaccharides, where the source of energy is from PEP. The PTS consists of two general components, enzyme I (EI) and histidine phosphocarrier protein (HPr), and of membrane-bound sugar specific permeases (enzymes II). Each enzyme II (EII) complex consists of one or two hydrophobic integral membrane domains (domains C and D) and two hydrophilic domains (domains A and B). EII complexes may exist as distinct proteins or as a single multidomain protein. The PTS catalyzes the uptake of carbohydrates and their conversion into their respective phosphoesters during transport. There are four successive phosphoryl transfers in the PTS. Initial autophosphorylation of EI, using PEP as a substrate, is followed by transfer of the phosphoryl group from EI to HPr. EIIA catalyzes the self-phosphoryl transfer from HPr after which the phosphoryl group is transferred to histidine or cysteine residues of EIIB. The sugar is transported through the membrane-bound EIIC and is phosphorylated by the appropriate sugar-specific EIIB.

## Interactions and regulation (reference wiring, genes placed by orthology)
  D-Glucose/D-Glucoside is linked to ptsG (relation type not given).
  ptsG is linked to D-Glucose 6-phosphate (relation type not given).

## Genes
  ptsG (AA0X95_00770): glucose PTS system EIICBA or EIICB component [K20118; EC 2.7.1.199]
